A KEGG organism pathway
Organism: Proteiniphilum propionicum (Prokaryotes > Bacteria > Bacteroidota > Proteiniphilum)
Projected from a reference pathway through KEGG orthologs, so not all of it need apply to this organism.
Only part of this genome's gene assignments is listed here.

Genes:
mraY (KDN43_00520): phospho-N-acetylmuramoyl-pentapeptide-transferase [K01000; EC 2.7.8.13]
KDN43_14500: D-alanine--D-alanine ligase [K01921; EC 6.3.2.4]
murG (KDN43_00505): UDP-N-acetylglucosamine--N-acetylmuramyl-(pentapeptide) pyrophosphoryl-undecaprenol N-acetylglucosamine transferase [K02563; EC 2.4.1.227]

This pathway is Vancomycin resistance - Proteiniphilum propionicum.
KEGG pathway proj01502
Class: Human Diseases > Drug resistance: antimicrobial
